# Biosynthesis of various plant secondary metabolites - Klebsiella variicola DSM 15968
KEGG pathway kvq00999
Organism: Klebsiella variicola DSM 15968 (Prokaryotes > Bacteria > Enterobacteria > Klebsiella)
Projected from a reference pathway through KEGG orthologs, so not all of it need apply to this organism.
Class: Metabolism > Biosynthesis of other secondary metabolites

Reactions
* L-Methionine => S-Adenosyl-L-methionine. Orthophosphate + Diphosphate + S-Adenosyl-L-methionine <=> ATP + L-Methionine + H2O (R00177, EC 2.5.1.6). Catalysed by S-adenosylmethionine synthetase: SP68_10965.
* cis-beta-D-Glucosyl-2-hydroxycinnamate => cis-2-Hydroxycinnamate. cis-beta-D-Glucosyl-2-hydroxycinnamate + H2O <=> cis-2-Hydroxycinnamate + D-Glucose (R04998, EC 3.2.1.21). Catalysed by beta-glucosidase: SP68_06790, SP68_24525.
* 3-Dehydroshikimate => 3,5-Dehydroshikimate. 3-Dehydroshikimate + NADP+ <=> 3,5-Dehydroshikimate + NADPH + H+ (R12885, EC 1.1.1.25). Catalysed by shikimate dehydrogenase: SP68_12570, SP68_16125.
